Glycosylphosphatidylinositol-anchor biosynthesis in Jiangella alkaliphila

Class: Glycolipid biosynthesis. Proteins placed by automatic annotation (unreviewed entries).

Other members. Genes: SAMN04488563_1137 (A0A1H2HMX7)
